Pyridoxine 5'-phosphate biosynthesis in Janthinobacterium tructae

Class: Cofactor biosynthesis. Proteins placed by automatic annotation (unreviewed entries).

Sub-pathway: pyridoxine 5'-phosphate from D-erythrose 4-phosphate
Step 3 of 5: phosphoserine transaminase (EC 2.6.1.52). Genes: serC (FJQ89_24625, A0A4Y6RJY5)
  O-phospho-L-serine + 2-oxoglutarate = 3-phosphooxypyruvate + L-glutamate [RHEA:14329]
  4-(phosphooxy)-L-threonine + 2-oxoglutarate = (R)-3-hydroxy-2-oxo-4-phosphooxybutanoate + L-glutamate [RHEA:16573]
Step 4 of 5: 4-hydroxythreonine-4-phosphate dehydrogenase (EC 1.1.1.262). Genes: pdxA (FJQ89_16445, A0A4Y6RHC6)
  4-(phosphooxy)-L-threonine + NAD(+) = 3-amino-2-oxopropyl phosphate + CO2 + NADH [RHEA:32275]
Step 5 of 5: pyridoxine 5'-phosphate synthase (EC 2.6.99.2). Genes: pdxJ (FJQ89_09720, A0A4Y6RDS0), pdxJ (FJQ89_13950, A0A4Y6RGA5)
  3-amino-2-oxopropyl phosphate + 1-deoxy-D-xylulose 5-phosphate = pyridoxine 5'-phosphate + phosphate + 2 H2O + H(+) [RHEA:15265]
